Organism: Arenicella xantha. Proteins placed by automatic annotation (unreviewed entries).

Member: 3-hydroxyacyl-CoA dehydrogenase (EC 1.1.1.35). Genes: DFR28_104303 (A0A395JKG4), DFR28_1021006 (A0A395JLA9), DFR28_102193 (A0A395JLP8)
  a (3S)-3-hydroxyacyl-CoA + NAD(+) = a 3-oxoacyl-CoA + NADH + H(+) [RHEA:22432]
Other members. Genes: DFR28_104299 (A0A395JKR2)

Pathway: fatty acid beta-oxidation (lipid metabolism) in Arenicella xantha.
